GDP-L-fucose biosynthesis I (from GDP-D-mannose)

Organism: Oryza rufipogon
Source: OrufipogonCyc enzyme list, placed on PMN pathways by enzyme name (computationally predicted pathway/genome database)

Identifier: PWY-66
Synonyms: GDP-L-fucose biosynthesis I (de novo synthesis)
Pathway class: GDP-sugar Biosynthesis
Linked pathways: GDP-α-D-mannose -> GDP-mannose biosynthesis; GDP-α-D-mannose -> GDP-mannose biosynthesis
Evidence in the reference record: experimental

Summary (from the reference record of this pathway):
General Information: L-Fucose is an important monosaccharide found in a diverse array of organisms. It is a carbohydrate component of bacterial lipopolysaccharides, mammalian and plant glycoproteins (such as the human antigenic glycoproteins or glycolipids of erythrocyte membranes) and various plant cell wall polysaccharides. It is found in xyloglucans and rhamnogalacturonans I and II. Fucosylation is performed by fucosyltransferases which require the activated form GDP-L-fucose (GDP-Fuc) as the donor substrate. The formation of UDP-Fuc occurs via two routes: a) a de novo synthesis route from GDP-D-mannose (this pathway), and b) a salvage pathway leading to the formation of UDP-Fuc from free L-fucose (GDP-L-fucose biosynthesis II (from L-fucose)). Key Notes on the Enzymes: The de novo synthesis of GDP-Fuc from GDP-D-mannose (GDP-Man) comprises three catalytic steps, a 4,6-dehydration, a 3,5-epimerization, and a 4-reduction. The first reaction step is catalyzed by GDP-D-mannose-4,6-dehydratase which involved the formation of the intermediate GDP-4-keto-6-deoxy-D-mannose. In Arabidopsis, the MUR1 encodes a protein which was shown to possess this catalytic activity. In Arabidopsis, E.coli and humans, the second and third reactions steps have been shown to be catalyzed by a single bifunctional polypeptide: GDP-4-keto-6-deoxymannose-3,5-epimerase-4-reductase [PMID 12881408, 9525924, 8910301]. The coexpression of Arabidopsis thaliana MUR1 and GER1 (encoding for GDP-4-keto-6-deoxymannose-3,5-epimerase-4-reductase) genes in yeast cells led to the production of GDP-Fuc from GDP-Man [PMID 12881408].

Reactions in order:
1. GDP-α-D-mannose => GDP-4-dehydro-α-D-rhamnose + H2O (EC 4.2.1.47; GDPMANDEHYDRA-RXN)
   enzyme: GDP-mannose 4,6-dehydratase, encoded by ORUFI04G10630, ORUFI06G02410
2. GDP-4-dehydro-α-D-rhamnose => GDP-4-dehydro-6-deoxy-β-L-galactose (EC 5; FCLEPIM-RXN)
   enzyme: GDP-L-fucose synthase, encoded by ORUFI06G24760, ORUFI06G24770
3. GDP-4-dehydro-6-deoxy-β-L-galactose + NADPH + H+ => GDP-β-L-fucose + NADP+ (EC 1; FCLREDUCT-RXN)
   enzyme: GDP-L-fucose synthase, encoded by ORUFI06G24760, ORUFI06G24770

Genes (4): ORUFI04G10630, ORUFI06G02410, ORUFI06G24760, ORUFI06G24770
